ecModel (Yeast-Species-GEMs, ec_Schizosaccharomyces_pombe_GEM): Reactions with no subsystem (part 15 of 18)
Organism: Schizosaccharomyces pombe
3850 reactions and 969 genes.

- ATP + H+ + pantetheine 4'-phosphate => 3'-dephospho-CoA + diphosphate in the mitochondrion. panthetheine-phosphate adenylyltransferase, no gene assigned.
- pantetheine 4'-phosphate [mitochondrion] => pantetheine 4'-phosphate [cytoplasm]. panthetheine 4'-phosphate transport (reversible), no gene assigned.
- protoporphyrinogen [cytoplasm] => protoporphyrinogen [mitochondrion]. protoporphyrinogen IX transport, no gene assigned.
- protoporphyrinogen [mitochondrion] => protoporphyrinogen [cytoplasm]. protoporphyrinogen IX transport (reversible), no gene assigned.
- PRPP [cytoplasm] => PRPP [mitochondrion]. PRPP transport, no gene assigned.
- PRPP [mitochondrion] => PRPP [cytoplasm]. PRPP transport (reversible), no gene assigned.
- ATP + pyridoxamine => ADP + H+ + pyridoxamine 5'-phosphate in the cytoplasm. pyridoxamine kinase, no gene assigned.
- H2O + pyridoxamine 5'-phosphate => phosphate + pyridoxamine in the cytoplasm. pyridoxamine phosphatase, no gene assigned.
- squalene [cytoplasm] => squalene [endoplasmic reticulum]. squalene transport, no gene assigned.
- squalene [endoplasmic reticulum] => squalene [cytoplasm]. squalene transport (reversible), no gene assigned.
- (S)-2,3-epoxysqualene [endoplasmic reticulum] => (S)-2,3-epoxysqualene [cytoplasm]. squalene-2,3-epoxide transport, no gene assigned.
- (S)-2,3-epoxysqualene [cytoplasm] => (S)-2,3-epoxysqualene [endoplasmic reticulum]. squalene-2,3-epoxide transport (reversible), no gene assigned.
- tetracosanoyl-CoA [cytoplasm] => tetracosanoyl-CoA [endoplasmic reticulum]. tetracosanoyl-CoA transport, no gene assigned.
- tetracosanoyl-CoA [endoplasmic reticulum] => tetracosanoyl-CoA [cytoplasm]. tetracosanoyl-CoA transport (reversible), no gene assigned.
- tetracosanoyl-CoA [cytoplasm] => tetracosanoyl-CoA [endoplasmic reticulum membrane]. tetracosanoyl-CoA transport, cytoplasm-ER membrane, no gene assigned.
- tetracosanoyl-CoA [endoplasmic reticulum membrane] => tetracosanoyl-CoA [cytoplasm]. tetracosanoyl-CoA transport, cytoplasm-ER membrane (reversible), no gene assigned.
- tetracosanoyl-CoA [cytoplasm] => tetracosanoyl-CoA [lipid particle]. tetracosanoyl-CoA transport, lipid particle-cytoplasm (reversible), no gene assigned.
- tetracosanoyl-CoA [lipid particle] => tetracosanoyl-CoA [cytoplasm]. tetracosanoyl-CoA transport, lipid particle-cytoplasm, no gene assigned.
- tetracosanoyl-CoA [cytoplasm] => tetracosanoyl-CoA [cell envelope]. tetracosanoyl-CoA transport, cell envelope-cytoplasm (reversible), no gene assigned.
- tetracosanoyl-CoA [cell envelope] => tetracosanoyl-CoA [cytoplasm]. tetracosanoyl-CoA transport, cell envelope-cytoplasm, no gene assigned.
- tryptophol [cytoplasm] => tryptophol [extracellular]. tryptophol transport, no gene assigned.
- tryptophol [extracellular] => tryptophol [cytoplasm]. tryptophol transport (reversible), no gene assigned.
- tryptophol [cytoplasm] => tryptophol [mitochondrion]. tryptophol transport, no gene assigned.
- tryptophol [mitochondrion] => tryptophol [cytoplasm]. tryptophol transport (reversible), no gene assigned.
- 9H-xanthine [extracellular] => 9H-xanthine [cytoplasm]. xanthine transport, no gene assigned.
- 9H-xanthine [cytoplasm] => 9H-xanthine [extracellular]. xanthine transport (reversible), no gene assigned.
- 14-demethyllanosterol [extracellular] => 14-demethyllanosterol [cytoplasm]. 14-demethyllanosterol transport, no gene assigned.
- 14-demethyllanosterol [cytoplasm] => 14-demethyllanosterol [extracellular]. 14-demethyllanosterol transport (reversible), no gene assigned.
- laurate [extracellular] => laurate [cytoplasm]. laurate (n-C12:0) transport, no gene assigned.
- laurate [cytoplasm] => laurate [endoplasmic reticulum membrane]. laurate transport, cytoplasm-ER membrane, no gene assigned.
- laurate [endoplasmic reticulum membrane] => laurate [lipid particle]. laurate transport, ER membrane-lipid particle, no gene assigned.
- laurate [lipid particle] => laurate [endoplasmic reticulum membrane]. laurate transport, ER membrane-lipid particle (reversible), no gene assigned.
- laurate [endoplasmic reticulum membrane] => laurate [cytoplasm]. laurate transport, cytoplasm-ER membrane (reversible), no gene assigned.
- laurate [cytoplasm] => laurate [extracellular]. laurate (n-C12:0) transport (reversible), no gene assigned.
- butyrate [extracellular] => butyrate [cytoplasm]. butyrate (n-C4:0) transport, encoded by AQR1 [YNL065W].
- butyrate [cytoplasm] => butyrate [peroxisome]. butyrate (n-C4:0) transport, cytoplasm-peroxisome, no gene assigned.
- butyrate [peroxisome] => butyrate [cytoplasm]. butyrate (n-C4:0) transport, cytoplasm-peroxisome (reversible), no gene assigned.
- butyrate [cytoplasm] => butyrate [extracellular]. butyrate (n-C4:0) transport (reversible), encoded by AQR1 [YNL065W].
- hexanoate [extracellular] => hexanoate [cytoplasm]. hexanoate (n-C6:0) transport, encoded by AQR1 [YNL065W].
- hexanoate [cytoplasm] => hexanoate [peroxisome]. hexanoate (n-C6:0) transport, cytoplasm-peroxisome, no gene assigned.
- hexanoate [peroxisome] => hexanoate [cytoplasm]. hexanoate (n-C6:0) transport, cytoplasm-peroxisome (reversible), no gene assigned.
- hexanoate [cytoplasm] => hexanoate [extracellular]. hexanoate (n-C6:0) transport (reversible), encoded by AQR1 [YNL065W].
- 1-acylglycerophosphocholine (16:0) + palmitoleoyl-CoA(4-) => phosphatidylcholine (1-16:0, 2-16:1) + CoA in the mitochondrial membrane. lysoPC acyltransferase (1-16:0, 2-16:1), mitochondrial membrane, no gene assigned.
- phosphatidylcholine (1-16:0, 2-16:1) [mitochondrial membrane] => phosphatidylcholine (1-16:0, 2-16:1) [endoplasmic reticulum membrane]. phosphatidylcholine (1-16:0, 2-16:1) transport, ER membrane-mitochondrial membrane (reversible), no gene assigned.
- phosphatidylcholine (1-16:0, 2-16:1) [endoplasmic reticulum membrane] => phosphatidylcholine (1-16:0, 2-16:1) [lipid particle]. phosphatidylcholine (1-16:0, 2-16:1) transport, ER membrane-lipid particle, no gene assigned.
- phosphatidylcholine (1-16:0, 2-16:1) [lipid particle] => phosphatidylcholine (1-16:0, 2-16:1) [endoplasmic reticulum membrane]. phosphatidylcholine (1-16:0, 2-16:1) transport, ER membrane-lipid particle (reversible), no gene assigned.
- phosphatidylcholine (1-16:0, 2-16:1) [endoplasmic reticulum membrane] => phosphatidylcholine (1-16:0, 2-16:1) [mitochondrial membrane]. phosphatidylcholine (1-16:0, 2-16:1) transport, ER membrane-mitochondrial membrane, no gene assigned.
- phosphatidylcholine (1-16:0, 2-16:1) [endoplasmic reticulum membrane] => phosphatidylcholine (1-16:0, 2-16:1) [cell envelope]. phosphatidylcholine (1-16:0, 2-16:1) transport, ER membrane-cell envelope, no gene assigned.
- phosphatidylcholine (1-16:0, 2-16:1) [cell envelope] => phosphatidylcholine (1-16:0, 2-16:1) [endoplasmic reticulum membrane]. phosphatidylcholine (1-16:0, 2-16:1) transport, ER membrane-cell envelope (reversible), no gene assigned.
- 1-acylglycerophosphocholine (16:0) + oleoyl-CoA => phosphatidylcholine (1-16:0, 2-18:1) + CoA in the mitochondrial membrane. lysoPC acyltransferase (1-16:0, 2-18:1), mitochondrial membrane, no gene assigned.
- phosphatidylcholine (1-16:0, 2-18:1) [mitochondrial membrane] => phosphatidylcholine (1-16:0, 2-18:1) [endoplasmic reticulum membrane]. phosphatidylcholine (1-16:0, 2-18:1) transport, ER membrane-mitochondrial membrane (reversible), no gene assigned.
- phosphatidylcholine (1-16:0, 2-18:1) [endoplasmic reticulum membrane] => phosphatidylcholine (1-16:0, 2-18:1) [lipid particle]. phosphatidylcholine (1-16:0, 2-18:1) transport, ER membrane-lipid particle, no gene assigned.
- phosphatidylcholine (1-16:0, 2-18:1) [lipid particle] => phosphatidylcholine (1-16:0, 2-18:1) [endoplasmic reticulum membrane]. phosphatidylcholine (1-16:0, 2-18:1) transport, ER membrane-lipid particle (reversible), no gene assigned.
- phosphatidylcholine (1-16:0, 2-18:1) [endoplasmic reticulum membrane] => phosphatidylcholine (1-16:0, 2-18:1) [mitochondrial membrane]. phosphatidylcholine (1-16:0, 2-18:1) transport, ER membrane-mitochondrial membrane, no gene assigned.
- phosphatidylcholine (1-16:0, 2-18:1) [endoplasmic reticulum membrane] => phosphatidylcholine (1-16:0, 2-18:1) [cell envelope]. phosphatidylcholine (1-16:0, 2-18:1) transport, ER membrane-cell envelope, no gene assigned.
- phosphatidylcholine (1-16:0, 2-18:1) [cell envelope] => phosphatidylcholine (1-16:0, 2-18:1) [endoplasmic reticulum membrane]. phosphatidylcholine (1-16:0, 2-18:1) transport, ER membrane-cell envelope (reversible), no gene assigned.
- 1-acylglycerophosphocholine (16:1) + palmitoleoyl-CoA(4-) => phosphatidylcholine (1-16:1, 2-16:1) + CoA in the mitochondrial membrane. lysoPC acyltransferase (1-16:1, 2-16:1), mitochondrial membrane, no gene assigned.
- phosphatidylcholine (1-16:1, 2-16:1) [mitochondrial membrane] => phosphatidylcholine (1-16:1, 2-16:1) [endoplasmic reticulum membrane]. phosphatidylcholine (1-16:1, 2-16:1) transport, ER membrane-mitochondrial membrane (reversible), no gene assigned.
- phosphatidylcholine (1-16:1, 2-16:1) [endoplasmic reticulum membrane] => phosphatidylcholine (1-16:1, 2-16:1) [lipid particle]. phosphatidylcholine (1-16:1, 2-16:1) transport, ER membrane-lipid particle, no gene assigned.
- phosphatidylcholine (1-16:1, 2-16:1) [lipid particle] => phosphatidylcholine (1-16:1, 2-16:1) [endoplasmic reticulum membrane]. phosphatidylcholine (1-16:1, 2-16:1) transport, ER membrane-lipid particle (reversible), no gene assigned.
- phosphatidylcholine (1-16:1, 2-16:1) [endoplasmic reticulum membrane] => phosphatidylcholine (1-16:1, 2-16:1) [mitochondrial membrane]. phosphatidylcholine (1-16:1, 2-16:1) transport, ER membrane-mitochondrial membrane, no gene assigned.
- phosphatidylcholine (1-16:1, 2-16:1) [endoplasmic reticulum membrane] => phosphatidylcholine (1-16:1, 2-16:1) [cell envelope]. phosphatidylcholine (1-16:1, 2-16:1) transport, ER membrane-cell envelope, no gene assigned.
- phosphatidylcholine (1-16:1, 2-16:1) [cell envelope] => phosphatidylcholine (1-16:1, 2-16:1) [endoplasmic reticulum membrane]. phosphatidylcholine (1-16:1, 2-16:1) transport, ER membrane-cell envelope (reversible), no gene assigned.
- 1-acylglycerophosphocholine (16:1) + oleoyl-CoA => phosphatidylcholine (1-16:1, 2-18:1) + CoA in the mitochondrial membrane. lysoPC acyltransferase (1-16:1, 2-18:1), mitochondrial membrane, no gene assigned.
- phosphatidylcholine (1-16:1, 2-18:1) [mitochondrial membrane] => phosphatidylcholine (1-16:1, 2-18:1) [endoplasmic reticulum membrane]. phosphatidylcholine (1-16:1, 2-18:1) transport, ER membrane-mitochondrial membrane (reversible), no gene assigned.
- phosphatidylcholine (1-16:1, 2-18:1) [endoplasmic reticulum membrane] => phosphatidylcholine (1-16:1, 2-18:1) [lipid particle]. phosphatidylcholine (1-16:1, 2-18:1) transport, ER membrane-lipid particle, no gene assigned.
- phosphatidylcholine (1-16:1, 2-18:1) [lipid particle] => phosphatidylcholine (1-16:1, 2-18:1) [endoplasmic reticulum membrane]. phosphatidylcholine (1-16:1, 2-18:1) transport, ER membrane-lipid particle (reversible), no gene assigned.
- phosphatidylcholine (1-16:1, 2-18:1) [endoplasmic reticulum membrane] => phosphatidylcholine (1-16:1, 2-18:1) [mitochondrial membrane]. phosphatidylcholine (1-16:1, 2-18:1) transport, ER membrane-mitochondrial membrane, no gene assigned.
- phosphatidylcholine (1-16:1, 2-18:1) [endoplasmic reticulum membrane] => phosphatidylcholine (1-16:1, 2-18:1) [cell envelope]. phosphatidylcholine (1-16:1, 2-18:1) transport, ER membrane-cell envelope, no gene assigned.
- phosphatidylcholine (1-16:1, 2-18:1) [cell envelope] => phosphatidylcholine (1-16:1, 2-18:1) [endoplasmic reticulum membrane]. phosphatidylcholine (1-16:1, 2-18:1) transport, ER membrane-cell envelope (reversible), no gene assigned.
- 1-acylglycerophosphocholine (18:0) + palmitoleoyl-CoA(4-) => phosphatidylcholine (1-18:0, 2-16:1) + CoA in the mitochondrial membrane. lysoPC acyltransferase (1-18:0, 2-16:1), mitochondrial membrane, no gene assigned.
- phosphatidylcholine (1-18:0, 2-16:1) [mitochondrial membrane] => phosphatidylcholine (1-18:0, 2-16:1) [endoplasmic reticulum membrane]. phosphatidylcholine (1-18:0, 2-16:1) transport, ER membrane-mitochondrial membrane (reversible), no gene assigned.
- phosphatidylcholine (1-18:0, 2-16:1) [endoplasmic reticulum membrane] => phosphatidylcholine (1-18:0, 2-16:1) [lipid particle]. phosphatidylcholine (1-18:0, 2-16:1) transport, ER membrane-lipid particle, no gene assigned.
- phosphatidylcholine (1-18:0, 2-16:1) [lipid particle] => phosphatidylcholine (1-18:0, 2-16:1) [endoplasmic reticulum membrane]. phosphatidylcholine (1-18:0, 2-16:1) transport, ER membrane-lipid particle (reversible), no gene assigned.
- phosphatidylcholine (1-18:0, 2-16:1) [endoplasmic reticulum membrane] => phosphatidylcholine (1-18:0, 2-16:1) [mitochondrial membrane]. phosphatidylcholine (1-18:0, 2-16:1) transport, ER membrane-mitochondrial membrane, no gene assigned.
- phosphatidylcholine (1-18:0, 2-16:1) [endoplasmic reticulum membrane] => phosphatidylcholine (1-18:0, 2-16:1) [cell envelope]. phosphatidylcholine (1-18:0, 2-16:1) transport, ER membrane-cell envelope, no gene assigned.
- phosphatidylcholine (1-18:0, 2-16:1) [cell envelope] => phosphatidylcholine (1-18:0, 2-16:1) [endoplasmic reticulum membrane]. phosphatidylcholine (1-18:0, 2-16:1) transport, ER membrane-cell envelope (reversible), no gene assigned.
- 1-acylglycerophosphocholine (18:0) + oleoyl-CoA => phosphatidylcholine (1-18:0, 2-18:1) + CoA in the mitochondrial membrane. lysoPC acyltransferase (1-18:0, 2-18:1), mitochondrial membrane, no gene assigned.
- phosphatidylcholine (1-18:0, 2-18:1) [mitochondrial membrane] => phosphatidylcholine (1-18:0, 2-18:1) [endoplasmic reticulum membrane]. phosphatidylcholine (1-18:0, 2-18:1) transport, ER membrane-mitochondrial membrane (reversible), no gene assigned.
- phosphatidylcholine (1-18:0, 2-18:1) [endoplasmic reticulum membrane] => phosphatidylcholine (1-18:0, 2-18:1) [lipid particle]. phosphatidylcholine (1-18:0, 2-18:1) transport, ER membrane-lipid particle, no gene assigned.
- phosphatidylcholine (1-18:0, 2-18:1) [lipid particle] => phosphatidylcholine (1-18:0, 2-18:1) [endoplasmic reticulum membrane]. phosphatidylcholine (1-18:0, 2-18:1) transport, ER membrane-lipid particle (reversible), no gene assigned.
- phosphatidylcholine (1-18:0, 2-18:1) [endoplasmic reticulum membrane] => phosphatidylcholine (1-18:0, 2-18:1) [mitochondrial membrane]. phosphatidylcholine (1-18:0, 2-18:1) transport, ER membrane-mitochondrial membrane, no gene assigned.
- phosphatidylcholine (1-18:0, 2-18:1) [endoplasmic reticulum membrane] => phosphatidylcholine (1-18:0, 2-18:1) [cell envelope]. phosphatidylcholine (1-18:0, 2-18:1) transport, ER membrane-cell envelope, no gene assigned.
- phosphatidylcholine (1-18:0, 2-18:1) [cell envelope] => phosphatidylcholine (1-18:0, 2-18:1) [endoplasmic reticulum membrane]. phosphatidylcholine (1-18:0, 2-18:1) transport, ER membrane-cell envelope (reversible), no gene assigned.
- 1-acylglycerophosphocholine (18:1) + palmitoleoyl-CoA(4-) => phosphatidylcholine (1-18:1, 2-16:1) + CoA in the mitochondrial membrane. lysoPC acyltransferase (1-18:1, 2-16:1), mitochondrial membrane, no gene assigned.
- phosphatidylcholine (1-18:1, 2-16:1) [mitochondrial membrane] => phosphatidylcholine (1-18:1, 2-16:1) [endoplasmic reticulum membrane]. phosphatidylcholine (1-18:1, 2-16:1) transport, ER membrane-mitochondrial membrane (reversible), no gene assigned.
- phosphatidylcholine (1-18:1, 2-16:1) [endoplasmic reticulum membrane] => phosphatidylcholine (1-18:1, 2-16:1) [lipid particle]. phosphatidylcholine (1-18:1, 2-16:1) transport, ER membrane-lipid particle, no gene assigned.
- phosphatidylcholine (1-18:1, 2-16:1) [lipid particle] => phosphatidylcholine (1-18:1, 2-16:1) [endoplasmic reticulum membrane]. phosphatidylcholine (1-18:1, 2-16:1) transport, ER membrane-lipid particle (reversible), no gene assigned.
- phosphatidylcholine (1-18:1, 2-16:1) [endoplasmic reticulum membrane] => phosphatidylcholine (1-18:1, 2-16:1) [mitochondrial membrane]. phosphatidylcholine (1-18:1, 2-16:1) transport, ER membrane-mitochondrial membrane, no gene assigned.
- phosphatidylcholine (1-18:1, 2-16:1) [endoplasmic reticulum membrane] => phosphatidylcholine (1-18:1, 2-16:1) [cell envelope]. phosphatidylcholine (1-18:1, 2-16:1) transport, ER membrane-cell envelope, no gene assigned.
- phosphatidylcholine (1-18:1, 2-16:1) [cell envelope] => phosphatidylcholine (1-18:1, 2-16:1) [endoplasmic reticulum membrane]. phosphatidylcholine (1-18:1, 2-16:1) transport, ER membrane-cell envelope (reversible), no gene assigned.
- 1-acylglycerophosphocholine (18:1) + oleoyl-CoA => phosphatidylcholine (1-18:1, 2-18:1) + CoA in the mitochondrial membrane. lysoPC acyltransferase (1-18:1, 2-18:1), mitochondrial membrane, no gene assigned.
- phosphatidylcholine (1-18:1, 2-18:1) [mitochondrial membrane] => phosphatidylcholine (1-18:1, 2-18:1) [endoplasmic reticulum membrane]. phosphatidylcholine (1-18:1, 2-18:1) transport, ER membrane-mitochondrial membrane (reversible), no gene assigned.
- phosphatidylcholine (1-18:1, 2-18:1) [endoplasmic reticulum membrane] => phosphatidylcholine (1-18:1, 2-18:1) [lipid particle]. phosphatidylcholine (1-18:1, 2-18:1) transport, ER membrane-lipid particle, no gene assigned.
- phosphatidylcholine (1-18:1, 2-18:1) [lipid particle] => phosphatidylcholine (1-18:1, 2-18:1) [endoplasmic reticulum membrane]. phosphatidylcholine (1-18:1, 2-18:1) transport, ER membrane-lipid particle (reversible), no gene assigned.
- phosphatidylcholine (1-18:1, 2-18:1) [endoplasmic reticulum membrane] => phosphatidylcholine (1-18:1, 2-18:1) [mitochondrial membrane]. phosphatidylcholine (1-18:1, 2-18:1) transport, ER membrane-mitochondrial membrane, no gene assigned.
- phosphatidylcholine (1-18:1, 2-18:1) [endoplasmic reticulum membrane] => phosphatidylcholine (1-18:1, 2-18:1) [cell envelope]. phosphatidylcholine (1-18:1, 2-18:1) transport, ER membrane-cell envelope, no gene assigned.
- phosphatidylcholine (1-18:1, 2-18:1) [cell envelope] => phosphatidylcholine (1-18:1, 2-18:1) [endoplasmic reticulum membrane]. phosphatidylcholine (1-18:1, 2-18:1) transport, ER membrane-cell envelope (reversible), no gene assigned.
- phosphatidate (1-16:0, 2-16:1) + ATP => ADP + 1,2-diacylglycerol 3-diphosphate (1-16:0, 2-16:1) in the Golgi membrane. PA kinase (1-16:0, 2-16:1), Golgi membrane, no gene assigned.
- ADP + 1,2-diacylglycerol 3-diphosphate (1-16:0, 2-16:1) => phosphatidate (1-16:0, 2-16:1) + ATP in the Golgi membrane. PA kinase (1-16:0, 2-16:1), Golgi membrane (reversible), no gene assigned.
- phosphatidate (1-16:0, 2-16:1) [Golgi membrane] => phosphatidate (1-16:0, 2-16:1) [endoplasmic reticulum membrane]. phosphatidate (1-16:0, 2-16:1) transport, ER membrane-Golgi membrane (reversible), no gene assigned.
- phosphatidate (1-16:0, 2-16:1) [endoplasmic reticulum membrane] => phosphatidate (1-16:0, 2-16:1) [mitochondrial membrane]. phosphatidate (1-16:0, 2-16:1) transport, ER membrane-mitochondrial membrane, no gene assigned.
- phosphatidate (1-16:0, 2-16:1) [mitochondrial membrane] => phosphatidate (1-16:0, 2-16:1) [endoplasmic reticulum membrane]. phosphatidate (1-16:0, 2-16:1) transport, ER membrane-mitochondrial membrane (reversible), no gene assigned.
- phosphatidate (1-16:0, 2-16:1) [endoplasmic reticulum membrane] => phosphatidate (1-16:0, 2-16:1) [Golgi membrane]. phosphatidate (1-16:0, 2-16:1) transport, ER membrane-Golgi membrane, no gene assigned.
- phosphatidate (1-16:0, 2-16:1) [endoplasmic reticulum membrane] => phosphatidate (1-16:0, 2-16:1) [vacuolar membrane]. phosphatidate (1-16:0, 2-16:1) transport, ER membrane-vacuolar membrane, no gene assigned.
- phosphatidate (1-16:0, 2-16:1) + ATP => ADP + 1,2-diacylglycerol 3-diphosphate (1-16:0, 2-16:1) in the vacuolar membrane. PA kinase (1-16:0, 2-16:1), vacuolar membrane, no gene assigned.
- ADP + 1,2-diacylglycerol 3-diphosphate (1-16:0, 2-16:1) => phosphatidate (1-16:0, 2-16:1) + ATP in the vacuolar membrane. PA kinase (1-16:0, 2-16:1), vacuolar membrane (reversible), no gene assigned.
- phosphatidate (1-16:0, 2-16:1) [vacuolar membrane] => phosphatidate (1-16:0, 2-16:1) [endoplasmic reticulum membrane]. phosphatidate (1-16:0, 2-16:1) transport, ER membrane-vacuolar membrane (reversible), no gene assigned.
- phosphatidate (1-16:0, 2-16:1) [endoplasmic reticulum membrane] => 0.64487 phosphatidate backbone [endoplasmic reticulum membrane] + 0.256429 C16:0 chain [cytoplasm] + 0.254413 C16:1 chain [cytoplasm]. phosphatidate (1-16:0, 2-16:1) [endoplasmic reticulum membrane] SLIME rxn, no gene assigned.
- phosphatidate backbone [endoplasmic reticulum membrane] => phosphatidate backbone [cytoplasm]. phosphatidate transport, no gene assigned.
- phosphatidate (1-16:0, 2-16:1) [endoplasmic reticulum membrane] => phosphatidate (1-16:0, 2-16:1) [cell envelope]. phosphatidate (1-16:0, 2-16:1) transport, cell envelope-ER membrane (reversible), no gene assigned.
- phosphatidate (1-16:0, 2-16:1) [cell envelope] => phosphatidate (1-16:0, 2-16:1) [endoplasmic reticulum membrane]. phosphatidate (1-16:0, 2-16:1) transport, cell envelope-ER membrane, no gene assigned.
- phosphatidate (1-16:1, 2-16:1) + ATP => ADP + 1,2-diacylglycerol 3-diphosphate (1-16:1, 2-16:1) in the Golgi membrane. PA kinase (1-16:1, 2-16:1), Golgi membrane, no gene assigned.
- ADP + 1,2-diacylglycerol 3-diphosphate (1-16:1, 2-16:1) => phosphatidate (1-16:1, 2-16:1) + ATP in the Golgi membrane. PA kinase (1-16:1, 2-16:1), Golgi membrane (reversible), no gene assigned.
- phosphatidate (1-16:1, 2-16:1) [Golgi membrane] => phosphatidate (1-16:1, 2-16:1) [endoplasmic reticulum membrane]. phosphatidate (1-16:1, 2-16:1) transport, ER membrane-Golgi membrane (reversible), no gene assigned.
- phosphatidate (1-16:1, 2-16:1) [endoplasmic reticulum membrane] => phosphatidate (1-16:1, 2-16:1) [mitochondrial membrane]. phosphatidate (1-16:1, 2-16:1) transport, ER membrane-mitochondrial membrane, no gene assigned.
- phosphatidate (1-16:1, 2-16:1) [mitochondrial membrane] => phosphatidate (1-16:1, 2-16:1) [endoplasmic reticulum membrane]. phosphatidate (1-16:1, 2-16:1) transport, ER membrane-mitochondrial membrane (reversible), no gene assigned.
- phosphatidate (1-16:1, 2-16:1) [endoplasmic reticulum membrane] => phosphatidate (1-16:1, 2-16:1) [Golgi membrane]. phosphatidate (1-16:1, 2-16:1) transport, ER membrane-Golgi membrane, no gene assigned.
- phosphatidate (1-16:1, 2-16:1) [endoplasmic reticulum membrane] => phosphatidate (1-16:1, 2-16:1) [vacuolar membrane]. phosphatidate (1-16:1, 2-16:1) transport, ER membrane-vacuolar membrane, no gene assigned.
- phosphatidate (1-16:1, 2-16:1) + ATP => ADP + 1,2-diacylglycerol 3-diphosphate (1-16:1, 2-16:1) in the vacuolar membrane. PA kinase (1-16:1, 2-16:1), vacuolar membrane, no gene assigned.
- ADP + 1,2-diacylglycerol 3-diphosphate (1-16:1, 2-16:1) => phosphatidate (1-16:1, 2-16:1) + ATP in the vacuolar membrane. PA kinase (1-16:1, 2-16:1), vacuolar membrane (reversible), no gene assigned.
- phosphatidate (1-16:1, 2-16:1) [vacuolar membrane] => phosphatidate (1-16:1, 2-16:1) [endoplasmic reticulum membrane]. phosphatidate (1-16:1, 2-16:1) transport, ER membrane-vacuolar membrane (reversible), no gene assigned.
- phosphatidate (1-16:1, 2-16:1) [endoplasmic reticulum membrane] => 0.64487 phosphatidate backbone [endoplasmic reticulum membrane] + 0.508826 C16:1 chain [cytoplasm]. phosphatidate (1-16:1, 2-16:1) [endoplasmic reticulum membrane] SLIME rxn, no gene assigned.
- phosphatidate (1-16:1, 2-16:1) [endoplasmic reticulum membrane] => phosphatidate (1-16:1, 2-16:1) [cell envelope]. phosphatidate (1-16:1, 2-16:1) transport, cell envelope-ER membrane (reversible), no gene assigned.
- phosphatidate (1-16:1, 2-16:1) [cell envelope] => phosphatidate (1-16:1, 2-16:1) [endoplasmic reticulum membrane]. phosphatidate (1-16:1, 2-16:1) transport, cell envelope-ER membrane, no gene assigned.
- phosphatidate (1-18:0, 2-16:1) + ATP => ADP + 1,2-diacylglycerol 3-diphosphate (1-18:0, 2-16:1) in the Golgi membrane. PA kinase (1-18:0, 2-16:1), Golgi membrane, no gene assigned.
- ADP + 1,2-diacylglycerol 3-diphosphate (1-18:0, 2-16:1) => phosphatidate (1-18:0, 2-16:1) + ATP in the Golgi membrane. PA kinase (1-18:0, 2-16:1), Golgi membrane (reversible), no gene assigned.
- phosphatidate (1-18:0, 2-16:1) [Golgi membrane] => phosphatidate (1-18:0, 2-16:1) [endoplasmic reticulum membrane]. phosphatidate (1-18:0, 2-16:1) transport, ER membrane-Golgi membrane (reversible), no gene assigned.
- phosphatidate (1-18:0, 2-16:1) [endoplasmic reticulum membrane] => phosphatidate (1-18:0, 2-16:1) [mitochondrial membrane]. phosphatidate (1-18:0, 2-16:1) transport, ER membrane-mitochondrial membrane, no gene assigned.
- phosphatidate (1-18:0, 2-16:1) [mitochondrial membrane] => phosphatidate (1-18:0, 2-16:1) [endoplasmic reticulum membrane]. phosphatidate (1-18:0, 2-16:1) transport, ER membrane-mitochondrial membrane (reversible), no gene assigned.
- phosphatidate (1-18:0, 2-16:1) [endoplasmic reticulum membrane] => phosphatidate (1-18:0, 2-16:1) [Golgi membrane]. phosphatidate (1-18:0, 2-16:1) transport, ER membrane-Golgi membrane, no gene assigned.
- phosphatidate (1-18:0, 2-16:1) [endoplasmic reticulum membrane] => phosphatidate (1-18:0, 2-16:1) [vacuolar membrane]. phosphatidate (1-18:0, 2-16:1) transport, ER membrane-vacuolar membrane, no gene assigned.
- phosphatidate (1-18:0, 2-16:1) + ATP => ADP + 1,2-diacylglycerol 3-diphosphate (1-18:0, 2-16:1) in the vacuolar membrane. PA kinase (1-18:0, 2-16:1), vacuolar membrane, no gene assigned.
- ADP + 1,2-diacylglycerol 3-diphosphate (1-18:0, 2-16:1) => phosphatidate (1-18:0, 2-16:1) + ATP in the vacuolar membrane. PA kinase (1-18:0, 2-16:1), vacuolar membrane (reversible), no gene assigned.
- phosphatidate (1-18:0, 2-16:1) [vacuolar membrane] => phosphatidate (1-18:0, 2-16:1) [endoplasmic reticulum membrane]. phosphatidate (1-18:0, 2-16:1) transport, ER membrane-vacuolar membrane (reversible), no gene assigned.
- phosphatidate (1-18:0, 2-16:1) [endoplasmic reticulum membrane] => 0.67494 phosphatidate backbone [endoplasmic reticulum membrane] + 0.254413 C16:1 chain [cytoplasm] + 0.284483 C18:0 chain [cytoplasm]. phosphatidate (1-18:0, 2-16:1) [endoplasmic reticulum membrane] SLIME rxn, no gene assigned.
- phosphatidate (1-18:0, 2-16:1) [endoplasmic reticulum membrane] => phosphatidate (1-18:0, 2-16:1) [cell envelope]. phosphatidate (1-18:0, 2-16:1) transport, cell envelope-ER membrane (reversible), no gene assigned.
- phosphatidate (1-18:0, 2-16:1) [cell envelope] => phosphatidate (1-18:0, 2-16:1) [endoplasmic reticulum membrane]. phosphatidate (1-18:0, 2-16:1) transport, cell envelope-ER membrane, no gene assigned.
- phosphatidate (1-18:1, 2-16:1) + ATP => ADP + 1,2-diacylglycerol 3-diphosphate (1-18:1, 2-16:1) in the Golgi membrane. PA kinase (1-18:1, 2-16:1), Golgi membrane, no gene assigned.
- ADP + 1,2-diacylglycerol 3-diphosphate (1-18:1, 2-16:1) => phosphatidate (1-18:1, 2-16:1) + ATP in the Golgi membrane. PA kinase (1-18:1, 2-16:1), Golgi membrane (reversible), no gene assigned.
- phosphatidate (1-18:1, 2-16:1) [Golgi membrane] => phosphatidate (1-18:1, 2-16:1) [endoplasmic reticulum membrane]. phosphatidate (1-18:1, 2-16:1) transport, ER membrane-Golgi membrane (reversible), no gene assigned.
- phosphatidate (1-18:1, 2-16:1) [endoplasmic reticulum membrane] => phosphatidate (1-18:1, 2-16:1) [mitochondrial membrane]. phosphatidate (1-18:1, 2-16:1) transport, ER membrane-mitochondrial membrane, no gene assigned.
- phosphatidate (1-18:1, 2-16:1) [mitochondrial membrane] => phosphatidate (1-18:1, 2-16:1) [endoplasmic reticulum membrane]. phosphatidate (1-18:1, 2-16:1) transport, ER membrane-mitochondrial membrane (reversible), no gene assigned.
- phosphatidate (1-18:1, 2-16:1) [endoplasmic reticulum membrane] => phosphatidate (1-18:1, 2-16:1) [Golgi membrane]. phosphatidate (1-18:1, 2-16:1) transport, ER membrane-Golgi membrane, no gene assigned.
- phosphatidate (1-18:1, 2-16:1) [endoplasmic reticulum membrane] => phosphatidate (1-18:1, 2-16:1) [vacuolar membrane]. phosphatidate (1-18:1, 2-16:1) transport, ER membrane-vacuolar membrane, no gene assigned.
- phosphatidate (1-18:1, 2-16:1) + ATP => ADP + 1,2-diacylglycerol 3-diphosphate (1-18:1, 2-16:1) in the vacuolar membrane. PA kinase (1-18:1, 2-16:1), vacuolar membrane, no gene assigned.
- ADP + 1,2-diacylglycerol 3-diphosphate (1-18:1, 2-16:1) => phosphatidate (1-18:1, 2-16:1) + ATP in the vacuolar membrane. PA kinase (1-18:1, 2-16:1), vacuolar membrane (reversible), no gene assigned.
- phosphatidate (1-18:1, 2-16:1) [vacuolar membrane] => phosphatidate (1-18:1, 2-16:1) [endoplasmic reticulum membrane]. phosphatidate (1-18:1, 2-16:1) transport, ER membrane-vacuolar membrane (reversible), no gene assigned.
- phosphatidate (1-18:1, 2-16:1) [endoplasmic reticulum membrane] => 0.672924 phosphatidate backbone [endoplasmic reticulum membrane] + 0.254413 C16:1 chain [cytoplasm] + 0.282467 C18:1 chain [cytoplasm]. phosphatidate (1-18:1, 2-16:1) [endoplasmic reticulum membrane] SLIME rxn, no gene assigned.
- phosphatidate (1-18:1, 2-16:1) [endoplasmic reticulum membrane] => phosphatidate (1-18:1, 2-16:1) [cell envelope]. phosphatidate (1-18:1, 2-16:1) transport, cell envelope-ER membrane (reversible), no gene assigned.
- phosphatidate (1-18:1, 2-16:1) [cell envelope] => phosphatidate (1-18:1, 2-16:1) [endoplasmic reticulum membrane]. phosphatidate (1-18:1, 2-16:1) transport, cell envelope-ER membrane, no gene assigned.
- phosphatidate (1-16:0, 2-18:1) + ATP => ADP + 1,2-diacylglycerol 3-diphosphate (1-16:0, 2-18:1) in the Golgi membrane. PA kinase (1-16:0, 2-18:1), Golgi membrane, no gene assigned.
- ADP + 1,2-diacylglycerol 3-diphosphate (1-16:0, 2-18:1) => phosphatidate (1-16:0, 2-18:1) + ATP in the Golgi membrane. PA kinase (1-16:0, 2-18:1), Golgi membrane (reversible), no gene assigned.
- phosphatidate (1-16:0, 2-18:1) [Golgi membrane] => phosphatidate (1-16:0, 2-18:1) [endoplasmic reticulum membrane]. phosphatidate (1-16:0, 2-18:1) transport, ER membrane-Golgi membrane (reversible), no gene assigned.
- phosphatidate (1-16:0, 2-18:1) [endoplasmic reticulum membrane] => phosphatidate (1-16:0, 2-18:1) [mitochondrial membrane]. phosphatidate (1-16:0, 2-18:1) transport, ER membrane-mitochondrial membrane, no gene assigned.
- phosphatidate (1-16:0, 2-18:1) [mitochondrial membrane] => phosphatidate (1-16:0, 2-18:1) [endoplasmic reticulum membrane]. phosphatidate (1-16:0, 2-18:1) transport, ER membrane-mitochondrial membrane (reversible), no gene assigned.
- phosphatidate (1-16:0, 2-18:1) [endoplasmic reticulum membrane] => phosphatidate (1-16:0, 2-18:1) [Golgi membrane]. phosphatidate (1-16:0, 2-18:1) transport, ER membrane-Golgi membrane, no gene assigned.
- phosphatidate (1-16:0, 2-18:1) [endoplasmic reticulum membrane] => phosphatidate (1-16:0, 2-18:1) [vacuolar membrane]. phosphatidate (1-16:0, 2-18:1) transport, ER membrane-vacuolar membrane, no gene assigned.
- phosphatidate (1-16:0, 2-18:1) + ATP => ADP + 1,2-diacylglycerol 3-diphosphate (1-16:0, 2-18:1) in the vacuolar membrane. PA kinase (1-16:0, 2-18:1), vacuolar membrane, no gene assigned.
- ADP + 1,2-diacylglycerol 3-diphosphate (1-16:0, 2-18:1) => phosphatidate (1-16:0, 2-18:1) + ATP in the vacuolar membrane. PA kinase (1-16:0, 2-18:1), vacuolar membrane (reversible), no gene assigned.
- phosphatidate (1-16:0, 2-18:1) [vacuolar membrane] => phosphatidate (1-16:0, 2-18:1) [endoplasmic reticulum membrane]. phosphatidate (1-16:0, 2-18:1) transport, ER membrane-vacuolar membrane (reversible), no gene assigned.
- phosphatidate (1-16:0, 2-18:1) [endoplasmic reticulum membrane] => 0.67494 phosphatidate backbone [endoplasmic reticulum membrane] + 0.256429 C16:0 chain [cytoplasm] + 0.282467 C18:1 chain [cytoplasm]. phosphatidate (1-16:0, 2-18:1) [endoplasmic reticulum membrane] SLIME rxn, no gene assigned.
- phosphatidate (1-16:0, 2-18:1) [endoplasmic reticulum membrane] => phosphatidate (1-16:0, 2-18:1) [lipid particle]. phosphatidate (1-16:0, 2-18:1) transport, lipid particle-ER membrane (reversible), no gene assigned.
- phosphatidate (1-16:0, 2-18:1) [lipid particle] => phosphatidate (1-16:0, 2-18:1) [endoplasmic reticulum membrane]. phosphatidate (1-16:0, 2-18:1) transport, lipid particle-ER membrane, no gene assigned.
- phosphatidate (1-16:0, 2-18:1) [endoplasmic reticulum membrane] => phosphatidate (1-16:0, 2-18:1) [cell envelope]. phosphatidate (1-16:0, 2-18:1) transport, cell envelope-ER membrane (reversible), no gene assigned.
- phosphatidate (1-16:0, 2-18:1) [cell envelope] => phosphatidate (1-16:0, 2-18:1) [endoplasmic reticulum membrane]. phosphatidate (1-16:0, 2-18:1) transport, cell envelope-ER membrane, no gene assigned.
- phosphatidate (1-16:1, 2-18:1) + ATP => ADP + 1,2-diacylglycerol 3-diphosphate (1-16:1, 2-18:1) in the Golgi membrane. PA kinase (1-16:1, 2-18:1), Golgi membrane, no gene assigned.
- ADP + 1,2-diacylglycerol 3-diphosphate (1-16:1, 2-18:1) => phosphatidate (1-16:1, 2-18:1) + ATP in the Golgi membrane. PA kinase (1-16:1, 2-18:1), Golgi membrane (reversible), no gene assigned.
- phosphatidate (1-16:1, 2-18:1) [Golgi membrane] => phosphatidate (1-16:1, 2-18:1) [endoplasmic reticulum membrane]. phosphatidate (1-16:1, 2-18:1) transport, ER membrane-Golgi membrane (reversible), no gene assigned.
- phosphatidate (1-16:1, 2-18:1) [endoplasmic reticulum membrane] => phosphatidate (1-16:1, 2-18:1) [mitochondrial membrane]. phosphatidate (1-16:1, 2-18:1) transport, ER membrane-mitochondrial membrane, no gene assigned.
- phosphatidate (1-16:1, 2-18:1) [mitochondrial membrane] => phosphatidate (1-16:1, 2-18:1) [endoplasmic reticulum membrane]. phosphatidate (1-16:1, 2-18:1) transport, ER membrane-mitochondrial membrane (reversible), no gene assigned.
- phosphatidate (1-16:1, 2-18:1) [endoplasmic reticulum membrane] => phosphatidate (1-16:1, 2-18:1) [Golgi membrane]. phosphatidate (1-16:1, 2-18:1) transport, ER membrane-Golgi membrane, no gene assigned.
- phosphatidate (1-16:1, 2-18:1) [endoplasmic reticulum membrane] => phosphatidate (1-16:1, 2-18:1) [vacuolar membrane]. phosphatidate (1-16:1, 2-18:1) transport, ER membrane-vacuolar membrane, no gene assigned.
- phosphatidate (1-16:1, 2-18:1) + ATP => ADP + 1,2-diacylglycerol 3-diphosphate (1-16:1, 2-18:1) in the vacuolar membrane. PA kinase (1-16:1, 2-18:1), vacuolar membrane, no gene assigned.
- ADP + 1,2-diacylglycerol 3-diphosphate (1-16:1, 2-18:1) => phosphatidate (1-16:1, 2-18:1) + ATP in the vacuolar membrane. PA kinase (1-16:1, 2-18:1), vacuolar membrane (reversible), no gene assigned.
- phosphatidate (1-16:1, 2-18:1) [vacuolar membrane] => phosphatidate (1-16:1, 2-18:1) [endoplasmic reticulum membrane]. phosphatidate (1-16:1, 2-18:1) transport, ER membrane-vacuolar membrane (reversible), no gene assigned.
- phosphatidate (1-16:1, 2-18:1) [endoplasmic reticulum membrane] => 0.672924 phosphatidate backbone [endoplasmic reticulum membrane] + 0.254413 C16:1 chain [cytoplasm] + 0.282467 C18:1 chain [cytoplasm]. phosphatidate (1-16:1, 2-18:1) [endoplasmic reticulum membrane] SLIME rxn, no gene assigned.
- phosphatidate (1-16:1, 2-18:1) [endoplasmic reticulum membrane] => phosphatidate (1-16:1, 2-18:1) [lipid particle]. phosphatidate (1-16:1, 2-18:1) transport, lipid particle-ER membrane (reversible), no gene assigned.
- phosphatidate (1-16:1, 2-18:1) [lipid particle] => phosphatidate (1-16:1, 2-18:1) [endoplasmic reticulum membrane]. phosphatidate (1-16:1, 2-18:1) transport, lipid particle-ER membrane, no gene assigned.
- phosphatidate (1-16:1, 2-18:1) [endoplasmic reticulum membrane] => phosphatidate (1-16:1, 2-18:1) [cell envelope]. phosphatidate (1-16:1, 2-18:1) transport, cell envelope-ER membrane (reversible), no gene assigned.
- phosphatidate (1-16:1, 2-18:1) [cell envelope] => phosphatidate (1-16:1, 2-18:1) [endoplasmic reticulum membrane]. phosphatidate (1-16:1, 2-18:1) transport, cell envelope-ER membrane, no gene assigned.
- phosphatidate (1-18:0, 2-18:1) + ATP => ADP + 1,2-diacylglycerol 3-diphosphate (1-18:0, 2-18:1) in the Golgi membrane. PA kinase (1-18:0, 2-18:1), Golgi membrane, no gene assigned.
- ADP + 1,2-diacylglycerol 3-diphosphate (1-18:0, 2-18:1) => phosphatidate (1-18:0, 2-18:1) + ATP in the Golgi membrane. PA kinase (1-18:0, 2-18:1), Golgi membrane (reversible), no gene assigned.
- phosphatidate (1-18:0, 2-18:1) [Golgi membrane] => phosphatidate (1-18:0, 2-18:1) [endoplasmic reticulum membrane]. phosphatidate (1-18:0, 2-18:1) transport, ER membrane-Golgi membrane (reversible), no gene assigned.
- phosphatidate (1-18:0, 2-18:1) [endoplasmic reticulum membrane] => phosphatidate (1-18:0, 2-18:1) [Golgi membrane]. phosphatidate (1-18:0, 2-18:1) transport, ER membrane-Golgi membrane, no gene assigned.
- phosphatidate (1-18:0, 2-18:1) [endoplasmic reticulum membrane] => phosphatidate (1-18:0, 2-18:1) [vacuolar membrane]. phosphatidate (1-18:0, 2-18:1) transport, ER membrane-vacuolar membrane, no gene assigned.
- phosphatidate (1-18:0, 2-18:1) + ATP => ADP + 1,2-diacylglycerol 3-diphosphate (1-18:0, 2-18:1) in the vacuolar membrane. PA kinase (1-18:0, 2-18:1), vacuolar membrane, no gene assigned.
- ADP + 1,2-diacylglycerol 3-diphosphate (1-18:0, 2-18:1) => phosphatidate (1-18:0, 2-18:1) + ATP in the vacuolar membrane. PA kinase (1-18:0, 2-18:1), vacuolar membrane (reversible), no gene assigned.
- phosphatidate (1-18:0, 2-18:1) [vacuolar membrane] => phosphatidate (1-18:0, 2-18:1) [endoplasmic reticulum membrane]. phosphatidate (1-18:0, 2-18:1) transport, ER membrane-vacuolar membrane (reversible), no gene assigned.